A KEGG organism pathway
Organism: Salisediminibacterium beveridgei (Prokaryotes > Bacteria > Bacilli > Salisediminibacterium)
Projected from a reference pathway through KEGG orthologs, so not all of it need apply to this organism.

Interactions and regulation (reference wiring, genes placed by orthology):
  Key: -> activation, -| inhibition, => induced expression, =| repressed expression, --- binding, -+- dissociation, ..> indirect effect, -/- lost interaction, ... state change.
  btuR -> Cob(II)alamin (binding/association)
  Cobamide coenzyme --- argK

Genes:
  btuR (BBEV_1403): Cob(I)yrinic acid a,c-diamide adenosyltransferase [K00798; EC 2.5.1.17]
  argK (BBEV_0154): putative periplasmic protein kinase ArgK and related GTPases of G3E family [K07588; EC 3.6.5.-]
  metH (BBEV_2856): 5-methyltetrahydrofolate--homocysteine methyltransferase [K00548; EC 2.1.1.13]
  yitJ (BBEV_2858): Bifunctional homocysteine S-methyltransferase/5,10-methylenetetrahydrofolate reductase [K00548; EC 2.1.1.13]

The pathway described above: Cobalamin transport and metabolism - Salisediminibacterium beveridgei
KEGG pathway bbev04980
Class: Organismal Systems > Digestive system
